Purine biosynthesis in Sebaldella termitidis ATCC 33386

Genome GCF_000024405.1 (Fusobacteriota); 14 of 20 orthologous groups present.

- PurF, Glutamine phosphoribosylpyrophosphate amidotransferase (COG0034; EC 2.4.2.14): STERM_RS10370 (WP_012861557.1, 475 aa)
  5-phospho-beta-D-ribosylamine + L-glutamate + diphosphate = 5-phospho-alpha-D-ribose 1-diphosphate + L-glutamine + H2O
- PurD, Phosphoribosylamine-glycine ligase (COG0151; EC 6.3.4.13): STERM_RS10390 (WP_012861561.1, 416 aa)
  5-phospho-beta-D-ribosylamine + glycine + ATP = N(1)-(5-phospho-beta-D-ribosyl)glycinamide + ADP + phosphate + H(+)
- PurN, Folate-dependent phosphoribosylglycinamide formyltransferase (COG0299; EC 2.1.2.2): STERM_RS10380 (WP_012861559.1, 189 aa)
  N(1)-(5-phospho-beta-D-ribosyl)glycinamide + (6R)-10-formyltetrahydrofolate = N(2)-formyl-N(1)-(5-phospho-beta-D-ribosyl)glycinamide + (6S)-5,6,7,8-tetrahydrofolate + H(+)
- PurL1, Phosphoribosylformylglycinamidine (FGAM) synthase, synthetase domain (COG0046; EC 6.3.5.3): STERM_RS10355 (WP_012861554.1, 1244 aa)
  N(2)-formyl-N(1)-(5-phospho-beta-D-ribosyl)glycinamide + L-glutamine + ATP + H2O = 2-formamido-N(1)-(5-O-phospho-beta-D-ribosyl)acetamidine + L-glutamate + ADP + phosphate + H(+)
- PurL2, Phosphoribosylformylglycinamidine (FGAM) synthase, glutamine amidotransferase domain (COG0047; EC 6.3.5.3): STERM_RS10355 (WP_012861554.1, 1244 aa)
  N(2)-formyl-N(1)-(5-phospho-beta-D-ribosyl)glycinamide + L-glutamine + ATP + H2O = 2-formamido-N(1)-(5-O-phospho-beta-D-ribosyl)acetamidine + L-glutamate + ADP + phosphate + H(+)
- PurM, Phosphoribosylaminoimidazole (AIR) synthetase (COG0150; EC 6.3.3.1): STERM_RS10375 (WP_012861558.1, 331 aa)
  2-formamido-N(1)-(5-O-phospho-beta-D-ribosyl)acetamidine + ATP = 5-amino-1-(5-phospho-beta-D-ribosyl)imidazole + ADP + phosphate + H(+)
- PurE, Phosphoribosylcarboxyaminoimidazole (NCAIR) mutase (COG0041; EC 5.4.99.18): STERM_RS10360 (WP_012861555.1, 159 aa)
  5-carboxyamino-1-(5-phospho-D-ribosyl)imidazole + H(+) = 5-amino-1-(5-phospho-D-ribosyl)imidazole-4-carboxylate
- PurC, Phosphoribosylaminoimidazole-succinocarboxamide (SAICAR) synthase (COG0152; EC 6.3.2.6): STERM_RS10365 (WP_012861556.1, 235 aa)
  5-amino-1-(5-phospho-D-ribosyl)imidazole-4-carboxylate + L-aspartate + ATP = (2S)-2-[5-amino-1-(5-phospho-beta-D-ribosyl)imidazole-4-carboxamido]succinate + ADP + phosphate + 2 H(+)
- PurB, Adenylosuccinate lyase (COG0015; EC 4.3.2.2): STERM_RS10570 (WP_012861598.1, 479 aa)
  (1) N(6)-(1,2-dicarboxyethyl)-AMP = fumarate + AMP. (2) (2S)-2-[5-amino-1-(5-phospho-beta-D-ribosyl)imidazole-4-carboxamido]succinate = 5-amino-1-(5-phospho-beta-D-ribosyl)imidazole-4-carboxamide + fumarate
- PurH, Phosphoribosylaminoimidazolecarboxamide formyltransferase (AICAR transformylase) (COG0138; EC 2.1.2.3): STERM_RS10385 (WP_012861560.1, 500 aa)
  (6R)-10-formyltetrahydrofolate + 5-amino-1-(5-phospho-beta-D-ribosyl)imidazole-4-carboxamide = 5-formamido-1-(5-phospho-D-ribosyl)imidazole-4-carboxamide + (6S)-5,6,7,8-tetrahydrofolate
- PurA, Adenylosuccinate synthase (COG0104; EC 6.3.4.4): STERM_RS10565 (WP_012861597.1, 425 aa)
  IMP + L-aspartate + GTP = N(6)-(1,2-dicarboxyethyl)-AMP + GDP + phosphate + 2 H(+)
- GuaB, IMP dehydrogenase/GMP reductase (COG0516; EC 1.1.1.205): STERM_RS07635 (WP_012861011.1, 486 aa)
  IMP + NAD(+) + H2O = XMP + NADH + H(+)
- GuaA1, GMP synthase, glutamine amidotransferase domain (COG0518; EC 6.3.5.2): STERM_RS07640 (WP_012861012.1, 512 aa), STERM_RS11470 (WP_012861781.1, 231 aa)
  XMP + L-glutamine + ATP + H2O = GMP + L-glutamate + AMP + diphosphate + 2 H(+)
- GuaA2, GMP synthase, PP-ATPase domain/subunit (COG0519; EC 6.3.5.2): STERM_RS07640 (WP_012861012.1, 512 aa)
  XMP + L-glutamine + ATP + H2O = GMP + L-glutamate + AMP + diphosphate + 2 H(+)
Not found in this genome: PurT (COG0027), PurU (COG0788), PurS (COG1828), PurK (COG0026), PurP (COG1759), PurO (COG3363)
